One subsystem of EMBL GEMs Desulfotignum balticum DSM 7044, a genome-scale metabolic model of Desulfotignum balticum DSM 7044: 67 reactions and 3 genes.
The model file names no subsystems; reactions are grouped by the subsystem or pathway that their identifiers have in BiGG, VMH, KEGG or MetaCyc, so a group may be only a fragment of its pathway.

1. LalaDgluMdap (tripeptide) transport via diffusion (extracellular to periplasm)
   L-alanine-D-glutamate-meso-2,6-diaminoheptanedioate [extracellular space] ⇌ L-alanine-D-glutamate-meso-2,6-diaminoheptanedioate [periplasm]

2. 4-hydroxy-benzyl alcohol transport via diffusion (extracellular to periplasm)
   4-Hydroxy-benzyl alcohol [extracellular space] ⇌ 4-Hydroxy-benzyl alcohol [periplasm]
   Genes: WP_024333241.1 or WP_024336559.1

3. LalaDgluMdapDala (pentapeptide) transport via diffusion (extracellular to periplasm)
   L-alanine-D-glutamate-meso-2,6-diaminoheptanedioate-D-alanine [extracellular space] ⇌ L-alanine-D-glutamate-meso-2,6-diaminoheptanedioate-D-alanine [periplasm]

4. Acetate transport via diffusion (extracellular to periplasm)
   Acetate [extracellular space] ⇌ Acetate [periplasm]
   Genes: WP_024333241.1 or WP_024336559.1

5. L-alanine transport via diffusion (extracellular to periplasm)
   L-Alanine [extracellular space] ⇌ L-Alanine [periplasm]

6. L-arginine transport via diffusion (extracellular to periplasm)
   L-Arginine [extracellular space] ⇌ L-Arginine [periplasm]

7. Arsenite transport via diffusion (extracellular to periplasm)
   Arsenite [extracellular space] ⇌ Arsenite [periplasm]

8. Butyrate transport via diffusion (extracellular to periplasm)
   Butyrate (n-C4:0) [extracellular space] ⇌ Butyrate (n-C4:0) [periplasm]
   Genes: WP_024333241.1 or WP_024336559.1

9. Calcium (Ca+2) transport via diffusion (extracellular to periplasm), EC 3.6.3.8
   Calcium [extracellular space] ⇌ Calcium [periplasm]
   Genes: WP_024333241.1 or WP_024336559.1

10. Cadmium (Cd+2) transport via diffusion (extracellular to periplasm)
   Cadmium [extracellular space] ⇌ Cadmium [periplasm]
   Genes: WP_024333241.1 or WP_024336559.1

11. L-Cysteinylglycine transport via diffusion (extracellular to periplasm)
   Cys-Gly [extracellular space] ⇌ Cys-Gly [periplasm]

12. Choline transport via diffusion (extracellular to periplasm)
   Choline [extracellular space] ⇌ Choline [periplasm]

13. Chloride (Cl-1) transport via diffusion (extracellular to periplasm)
   Chloride [extracellular space] ⇌ Chloride [periplasm]
   Genes: WP_024333241.1 or WP_024336559.1

14. CO2 transport via diffusion (extracellular to periplasm)
   CO2 [extracellular space] ⇌ CO2 [periplasm]
   Genes: WP_024333241.1 or WP_024336559.1

15. Cobalt (Co+2) transport via diffusion (extracellular to periplasm)
   Co2+ [extracellular space] ⇌ Co2+ [periplasm]
   Genes: WP_024333241.1 or WP_024336559.1

16. Copper (Cu+2) transport via diffusion (extracellular to periplasm)
   Cu2+ [extracellular space] ⇌ Cu2+ [periplasm]
   Genes: WP_024333241.1 or WP_024336559.1

17. L-cysteine transport via diffusion (extracellular to periplasm)
   L-Cysteine [extracellular space] ⇌ L-Cysteine [periplasm]

18. D-Alanine transport via diffusion (extracellular to periplasm)
   D-Alanine [extracellular space] ⇌ D-Alanine [periplasm]

19. Decanoate transport via diffusion (extracellular to periplasm)
   Decanoate (n-C10:0) [extracellular space] ⇌ Decanoate (n-C10:0) [periplasm]

20. Ethanol transport via diffusion (extracellular to periplasm)
   Ethanol [extracellular space] ⇌ Ethanol [periplasm]
   Genes: WP_024333241.1 or WP_024336559.1

21. Iron (II) transport via diffusion (extracellular to periplasm)
   Fe2+ [extracellular space] ⇌ Fe2+ [periplasm]
   Genes: WP_024333241.1 or WP_024336559.1

22. Iron (III) transport via diffusion (extracellular to periplasm)
   Fe3+ [extracellular space] ⇌ Fe3+ [periplasm]
   Genes: WP_024333241.1 or WP_024336559.1

23. Formate transport via diffusion (extracellular to periplasm)
   Formate [extracellular space] ⇌ Formate [periplasm]
   Genes: WP_024333241.1 or WP_024336559.1

24. Glycero-3-phosphoethanolamine transport via diffusion (extracellular to periplasm)
   Sn-Glycero-3-phosphoethanolamine [extracellular space] ⇌ Sn-Glycero-3-phosphoethanolamine [periplasm]

25. Glucose transport via diffusion (extracellular to periplasm)
   D-Glucose [extracellular space] ⇌ D-Glucose [periplasm]

26. D-glucuronat transport via diffusion (extracellular to periplasm)
   D-Glucuronate [extracellular space] ⇌ D-Glucuronate [periplasm]
   Genes: WP_024333241.1 or WP_024336559.1

27. L-glutamine transport via diffusion (extracellular to periplasm)
   L-Glutamine [extracellular space] ⇌ L-Glutamine [periplasm]

28. Glycine betaine transport via diffusion (extracellular to periplasm)
   Glycine betaine [extracellular space] ⇌ Glycine betaine [periplasm]

29. Glycerol transport via diffusion (extracellular to periplasm)
   Glycerol [extracellular space] ⇌ Glycerol [periplasm]
   Genes: WP_024333241.1 or WP_024336559.1

30. Glycine transport via diffusion (extracellular to periplasm)
   Glycine [extracellular space] ⇌ Glycine [periplasm]

31. H2O transport via diffusion (extracellular to periplasm)
   H2O [extracellular space] ⇌ H2O [periplasm]
   Genes: WP_024333241.1 or WP_024336559.1 (can also be spontaneous)

32. H2s transport via diffusion (extracellular to periplasm)
   Hydrogen sulfide [extracellular space] ⇌ Hydrogen sulfide [periplasm]

33. Hydrogen transport via diffusion (extracellular to periplasm)
   H2 [extracellular space] ⇌ H2 [periplasm]
   Genes: WP_024333241.1 or WP_024336559.1

34. Proton transport via diffusion (extracellular to periplasm)
   H+ [extracellular space] ⇌ H+ [periplasm]
   Genes: WP_024333241.1 or WP_024336559.1

35. Hexanoate transport via diffusion (extracellular to periplasm)
   Hexanoate (n-C6:0) [extracellular space] ⇌ Hexanoate (n-C6:0) [periplasm]

36. Hypoxanthine transport via diffusion (extracellular to periplasm)
   Hypoxanthine [extracellular space] ⇌ Hypoxanthine [periplasm]
   Genes: WP_024333241.1 or WP_024336559.1

37. L-isoleucine transport via diffusion (extracellular to periplasm)
   L-Isoleucine [extracellular space] ⇌ L-Isoleucine [periplasm]
   Genes: WP_024333241.1 or WP_024336559.1

38. Potassium transport via diffusion (extracellular to periplasm)
   Potassium [extracellular space] ⇌ Potassium [periplasm]
   Genes: WP_024333241.1 or WP_024336559.1

39. L-leucine transport via diffusion (extracellular to periplasm)
   L-Leucine [extracellular space] ⇌ L-Leucine [periplasm]
   Genes: WP_024333241.1 or WP_024336559.1

40. L-lysine transport via diffusion (extracellular to periplasm)
   L-Lysine [extracellular space] ⇌ L-Lysine [periplasm]
   Genes: WP_024333241.1 or WP_024336559.1

41. Methanol transport via diffusion (extracellular to periplasm)
   Methanol [extracellular space] ⇌ Methanol [periplasm]
   Genes: WP_024333241.1 or WP_024336559.1

42. Magnesium (Mg+2) transport via diffusion (extracellular to periplasm)
   Magnesium [extracellular space] ⇌ Magnesium [periplasm]
   Genes: WP_024333241.1 or WP_024336559.1

43. Manganese (Mn+2) transport via diffusion (extracellular to periplasm)
   Mn2+ [extracellular space] ⇌ Mn2+ [periplasm]
   Genes: WP_024333241.1 or WP_024336559.1

44. Molybdate transport via diffusion (extracellular to periplasm)
   Molybdate [extracellular space] ⇌ Molybdate [periplasm]
   Genes: WP_024333241.1 or WP_024336559.1

45. Nitrious oxide transport via diffusion (extracellular to periplasm)
   Nitrous oxide [extracellular space] ⇌ Nitrous oxide [periplasm]

46. Sodium transport via diffusion (extracellular to periplasm)
   Sodium [extracellular space] ⇌ Sodium [periplasm]
   Genes: WP_024333241.1 or WP_024336559.1

47. Ammonia transport via diffusion (extracellular to periplasm)
   Ammonium [extracellular space] ⇌ Ammonium [periplasm]
   Genes: WP_024333241.1 or WP_024336559.1 (can also be spontaneous)

48. Nickel transport via diffusion (extracellular to periplasm)
   Nickel [extracellular space] ⇌ Nickel [periplasm]
   Genes: WP_024333241.1 or WP_024336559.1

49. Nitrite transport via diffusion (extracellular to periplasm)
   Nitrite [extracellular space] ⇌ Nitrite [periplasm]
   Genes: WP_024333241.1 or WP_024336559.1

50. Nitrate transport via diffusion (extracellular to periplasm)
   Nitrate [extracellular space] ⇌ Nitrate [periplasm]
   Genes: WP_024333241.1 or WP_024336559.1

51. Octanoate transport via diffusion (extracellular to periplasm)
   Octanoate (n-C8:0) [extracellular space] ⇌ Octanoate (n-C8:0) [periplasm]

52. Phosphate transport via diffusion (extracellular to periplasm)
   Phosphate [extracellular space] ⇌ Phosphate [periplasm]
   Genes: WP_024333241.1 or WP_024336559.1

53. Propionate transport via diffusion
   Propionate (n-C3:0) [extracellular space] ⇌ Propionate (n-C3:0) [periplasm]
   Genes: WP_024333241.1 or WP_024336559.1

54. L-Prolinylglycine transport via diffusion (extracellular to periplasm)
   L-Prolinylglycine [extracellular space] ⇌ L-Prolinylglycine [periplasm]

55. Putrescine transport via diffusion (extracellular to periplasm)
   Putrescine [extracellular space] ⇌ Putrescine [periplasm]

56. Pyruvate transport via diffusion (extracellular to periplasm)
   Pyruvate [extracellular space] ⇌ Pyruvate [periplasm]
   Genes: WP_024333241.1 or WP_024336559.1

57. Salmochelin SX via diffusion extracellular to periplasm
   Salmochelin-SX [extracellular space] ⇌ Salmochelin-SX [periplasm]

58. Sulfite transport via diffusion (extracellular to periplasm)
   Sulfite [extracellular space] ⇌ Sulfite [periplasm]
   Genes: WP_024333241.1 or WP_024336559.1

59. Sulfate transport via diffusion (extracellular to periplasm)
   Sulfate [extracellular space] ⇌ Sulfate [periplasm]
   Genes: WP_024333241.1 or WP_024336559.1

60. Spermidine transport via diffusion (extracellular to periplasm)
   Spermidine [extracellular space] ⇌ Spermidine [periplasm]

61. D-tartrate transport via diffusion (extracellular to periplasm)
   D-tartrate [extracellular space] ⇌ D-tartrate [periplasm]

62. Taurine transport via diffusion (extracellular to periplasm)
   Taurine [extracellular space] ⇌ Taurine [periplasm]
   Genes: WP_024333241.1 or WP_024336559.1

63. L-threonine transport via diffusion (extracellular to periplasm)
   L-Threonine [extracellular space] ⇌ L-Threonine [periplasm]

64. Thiosulfate transport via diffusion (extracellular to periplasm)
   Thiosulfate [extracellular space] ⇌ Thiosulfate [periplasm]
   Genes: WP_024333241.1 or WP_024336559.1

65. Urea transport via diffusion (extracellular to periplasm)
   Urea [extracellular space] ⇌ Urea [periplasm]
   Genes: WP_024333434.1

66. L-valine transport via diffusion (extracellular to periplasm)
   L-Valine [extracellular space] ⇌ L-Valine [periplasm]
   Genes: WP_024333241.1 or WP_024336559.1

67. Zinc (Zn+2) transport via diffusion (extracellular to periplasm)
   Zinc [extracellular space] ⇌ Zinc [periplasm]
   Genes: WP_024333241.1 or WP_024336559.1

Subsystem: Transport, Outer Membrane Porin